MapMan bin: Phytohormone action > auxin > perception and signal transduction > transcriptional co-repressor (TPL/TPR)
Species: Populus trichocarpa
Database: MapMan bin assignment (PLAZA 5.0)
Identifier: 11.2.2.3
Parent bin: Phytohormone action > auxin > perception and signal transduction

Genes assigned to this bin (10):
- LOC18094856 (protein TOPLESS)
- LOC18096682 (topless-related protein 1)
- LOC18104205 (protein TOPLESS-RELATED PROTEIN 2)
- LOC7459881 (topless-related protein 4)
- LOC7467939 (topless-related protein 1)
- LOC7471517 (topless-related protein 3)
- LOC7474683 (topless-related protein 4)
- LOC7481713 (topless-related protein 3)
- LOC7489125 (topless-related protein 1)
- LOC7489126 (topless-related protein 1)
